Carotenoid biosynthesis - Nocardia tengchongensis
KEGG pathway ntc00906
Organism: Nocardia tengchongensis (Prokaryotes > Bacteria > Actinomycetota > Nocardia)
Genes are placed on KEGG's reference pathway by orthology. The organism may not use every step.
Class: Metabolism > Metabolism of terpenoids and polyketides

Lycopene biosynthesis, geranylgeranyl-PP => lycopene (module M00097, complete in this genome):
1. Geranylgeranyl diphosphate => Prephytoene diphosphate. 2 Geranylgeranyl diphosphate <=> Diphosphate + Prephytoene diphosphate (R02065, EC 2.5.1.32). Catalysed by 15-cis-phytoene synthase: KHQ06_17585.
2. Prephytoene diphosphate => 15-cis-Phytoene. Prephytoene diphosphate <=> Diphosphate + 15-cis-Phytoene (R04218, EC 2.5.1.32). Catalysed by 15-cis-phytoene synthase: KHQ06_17585.
3. 15-cis-Phytoene => 15,9'-dicis-Phytofluene. Reaction R09653. No gene is listed for this step.
4. 15,9'-dicis-Phytofluene => 9,15,9'-tricis-zeta-Carotene. Reaction R09654. No gene is listed for this step.
5. 9,15,9'-tricis-zeta-Carotene => 9,9'-dicis-zeta-Carotene. Reaction R09655. No gene is listed for this step.
6. 9,9'-dicis-zeta-Carotene => 7,9,9'-tricis-Neurosporene. Reaction R09656. No gene is listed for this step.
7. 7,9,9'-tricis-Neurosporene => 7,9,7',9'-tetracis-Lycopene. Reaction R09658. No gene is listed for this step.
8. 7,9,7',9'-tetracis-Lycopene => Lycopene. Reaction R07512. No gene is listed for this step.
9. From the product of step 2: 15-cis-Phytoene => all-trans-Phytofluene. 15-cis-Phytoene + Acceptor <=> all-trans-Phytofluene + Reduced acceptor (R09692, EC 1.3.99.28, 1.3.99.29, 1.3.99.31). Catalysed by phytoene desaturase: crtI (KHQ06_17595), KHQ06_20450.
10. all-trans-Phytofluene => all-trans-zeta-Carotene. all-trans-Phytofluene + Acceptor <=> all-trans-zeta-Carotene + Reduced acceptor (R04787, EC 1.3.99.28, 1.3.99.29, 1.3.99.31). Catalysed by phytoene desaturase: crtI, KHQ06_20450.
11. all-trans-zeta-Carotene => all-trans-Neurosporene. all-trans-zeta-Carotene + Reduced acceptor + Oxygen <=> all-trans-Neurosporene + 2 H2O + Acceptor (R04798, EC 1.3.99.26, 1.3.99.28, 1.3.99.31). Catalysed by phytoene desaturase: crtI, KHQ06_20450.
12. all-trans-Neurosporene => Lycopene. all-trans-Neurosporene + Reduced acceptor + Oxygen <=> Lycopene + Acceptor + 2 H2O (R04800, EC 1.3.99.26, 1.3.99.31). Catalysed by phytoene desaturase: crtI, KHQ06_20450.

Zeaxanthin biosynthesis, lycopene => beta-carotene => zeaxanthin (module M01045, partly present):
1. Lycopene <=> gamma-Carotene (R05341, EC 5.5.1.19). Catalysed by lycopene beta-cyclase: KHQ06_02145.
2. gamma-Carotene <=> beta-Carotene (R03824, EC 5.5.1.19). Catalysed by lycopene beta-cyclase: KHQ06_02145.
3. beta-Carotene => beta-Cryptoxanthin. Reaction R07558. No gene is listed for this step.
4. beta-Cryptoxanthin => Zeaxanthin. Reaction R07559. No gene is listed for this step.

Further reactions:
- delta-Carotene <=> alpha-Carotene (R06962, EC 5.5.1.19). Catalysed by lycopene beta-cyclase: KHQ06_02145.
- Prephytoene diphosphate => 15-cis-Phytoene. Prephytoene diphosphate <=> all-trans-Phytoene + Diphosphate (R07270, EC 2.5.1.32). Catalysed by 15-cis-phytoene synthase: KHQ06_17585.
- all-trans-Neurosporene <=> beta-Zeacarotene (R04801, EC 5.5.1.19). Catalysed by lycopene beta-cyclase: KHQ06_02145.
- beta-Zeacarotene <=> 7,8-Dihydro-beta-carotene (R07856, EC 5.5.1.19). Catalysed by lycopene beta-cyclase: KHQ06_02145.

Modules complete in this genome:
- Lycopene biosynthesis, geranylgeranyl-PP => lycopene (M00097)
